Lipoprotein biosynthesis (diacylglyceryl transfer) in Roseovarius bejariae

Class: Protein modification. Proteins placed by automatic annotation (unreviewed entries).

Member: phosphatidylglycerol--prolipoprotein diacylglyceryl transferase (EC 2.5.1.145). Genes: lgt (FDP25_05320, A0A844CS72)
  L-cysteinyl-[prolipoprotein] + a 1,2-diacyl-sn-glycero-3-phospho-(1'-sn-glycerol) = an S-1,2-diacyl-sn-glyceryl-L-cysteinyl-[prolipoprotein] + sn-glycerol 1-phosphate + H(+) [RHEA:56712]
